Glycogen biosynthesis in Pantoea vagans

Class: Glycan biosynthesis. Proteins placed by automatic annotation (unreviewed entries).

Member: glucose-1-phosphate adenylyltransferase (EC 2.7.7.27). Genes: glgC (LK04_17545, A0A0U3KZP4)
  alpha-D-glucose 1-phosphate + ATP + H(+) = ADP-alpha-D-glucose + diphosphate [RHEA:12120]
Member: starch synthase (EC 2.4.1.21). Genes: glgA (LK04_17540, A0A0U3UVQ9)
  [(1->4)-alpha-D-glucosyl](n) + ADP-alpha-D-glucose = [(1->4)-alpha-D-glucosyl](n+1) + ADP + H(+) [RHEA:18189]
Other members. Genes: glgB (LK04_17555, A0A0U3TMI6)
